# Cell cycle organisation > DNA replication > elongation > DNA-tracking platform > PCNA sliding clamp loader complex > component RFC3

Organism: Asparagus officinalis
Source: MapMan bin assignment (PLAZA 5.0)

Genes assigned to this bin (1):
- evm.TU.AsparagusV1_03.476.V1.1

Identifier: 13.2.3.4.2.3
Parent bin: Cell cycle organisation > DNA replication > elongation > DNA-tracking platform > PCNA sliding clamp loader complex
